Taurine biosynthesis in Ursus maritimus

Class: Organosulfur biosynthesis. Proteins placed by automatic annotation (unreviewed entries).

Sub-pathway: hypotaurine from L-cysteine
Step 1 of 2: cysteine dioxygenase (EC 1.13.11.20). Genes: CDO1 (A0A8M1F4Z7)
  L-cysteine + O2 = 3-sulfino-L-alanine + H(+) [RHEA:20441]
